Pathway: Peptidoglycan biosynthesis - Granulicella sp. WH15
KEGG pathway grw00550
Organism: Granulicella sp. WH15 (Prokaryotes > Bacteria > Acidobacteriota > Granulicella)
Genes are placed on KEGG's reference pathway by orthology. The organism may not use every step.
Class: Metabolism > Glycan biosynthesis and metabolism

Reactions:
* UDP-N-acetyl-alpha-D-glucosamine => UDP-N-acetyl-3-(1-carboxyvinyl)-D-glucosamine. Phosphoenolpyruvate + UDP-N-acetyl-alpha-D-glucosamine <=> UDP-N-acetyl-3-(1-carboxyvinyl)-D-glucosamine + Orthophosphate (R00660, EC 2.5.1.7). Catalysed by UDP-N-acetylglucosamine 1-carboxyvinyltransferase: murA (FTO74_16645).
* UDP-N-acetyl-3-(1-carboxyvinyl)-D-glucosamine => UDP-N-acetylmuramate. UDP-N-acetylmuramate + NAD+ <=> UDP-N-acetyl-3-(1-carboxyvinyl)-D-glucosamine + NADH + H+ (R03191, EC 1.3.1.98). Catalysed by UDP-N-acetylmuramate dehydrogenase: FTO74_11990.
* UDP-N-acetylmuramoyl-L-alanine => UDP-N-acetylmuramoyl-L-alanyl-D-glutamate. ATP + UDP-N-acetylmuramoyl-L-alanine + D-Glutamate <=> ADP + Orthophosphate + UDP-N-acetylmuramoyl-L-alanyl-D-glutamate (R02783, EC 6.3.2.9). Catalysed by UDP-N-acetylmuramoylalanine--D-glutamate ligase: murD (FTO74_14580).
* UDP-N-acetylmuramoyl-L-alanyl-gamma-D-glutamyl-L-lysine + D-Alanyl-D-alanine => UDPMurNAc(oyl-L-Ala-D-gamma-Glu-L-Lys-D-Ala-D-Ala). ATP + UDP-N-acetylmuramoyl-L-alanyl-gamma-D-glutamyl-L-lysine + D-Alanyl-D-alanine <=> ADP + Orthophosphate + UDPMurNAc(oyl-L-Ala-D-gamma-Glu-L-Lys-D-Ala-D-Ala) (R04573, EC 6.3.2.10). Catalysed by UDP-N-acetylmuramoyl-tripeptide--D-alanyl-D-alanine ligase: FTO74_14590.
* UDPMurNAc(oyl-L-Ala-D-gamma-Glu-L-Lys-D-Ala-D-Ala) + di-trans,poly-cis-Undecaprenyl phosphate => MurAc(oyl-L-Ala-D-gamma-Glu-L-Lys-D-Ala-D-Ala)-diphospho-undecaprenol. UDPMurNAc(oyl-L-Ala-D-gamma-Glu-L-Lys-D-Ala-D-Ala) + di-trans,poly-cis-Undecaprenyl phosphate <=> UMP + MurAc(oyl-L-Ala-D-gamma-Glu-L-Lys-D-Ala-D-Ala)-diphospho-undecaprenol (R05629, EC 2.7.8.13). Catalysed by phospho-N-acetylmuramoyl-pentapeptide-transferase: FTO74_14585.
* MurAc(oyl-L-Ala-D-gamma-Glu-L-Lys-D-Ala-D-Ala)-diphospho-undecaprenol => Undecaprenyl-diphospho-N-acetylmuramoyl-(N-acetylglucosamine)-L-alanyl-gamma-D-glutamyl-L-lysyl-D-alanyl-D-alanine. MurAc(oyl-L-Ala-D-gamma-Glu-L-Lys-D-Ala-D-Ala)-diphospho-undecaprenol + UDP-N-acetyl-alpha-D-glucosamine <=> Undecaprenyl-diphospho-N-acetylmuramoyl-(N-acetylglucosamine)-L-alanyl-gamma-D-glutamyl-L-lysyl-D-alanyl-D-alanine + UDP (R05662, EC 2.4.1.227). Catalysed by UDP-N-acetylglucosamine--N-acetylmuramyl-(pentapeptide) pyrophosphoryl-undecaprenol N-acetylglucosamine transferase: murG (FTO74_14570).
* UDP-N-acetylmuramoyl-L-alanyl-D-glutamate => UDP-N-acetylmuramoyl-L-alanyl-gamma-D-glutamyl-meso-2,6-diaminopimelate. ATP + UDP-N-acetylmuramoyl-L-alanyl-D-glutamate + meso-2,6-Diaminoheptanedioate <=> ADP + Orthophosphate + UDP-N-acetylmuramoyl-L-alanyl-gamma-D-glutamyl-meso-2,6-diaminopimelate (R02788, EC 6.3.2.13). Catalysed by UDP-N-acetylmuramoyl-L-alanyl-D-glutamate--2,6-diaminopimelate ligase: FTO74_14595.
* UDP-N-acetylmuramoyl-L-alanyl-gamma-D-glutamyl-meso-2,6-diaminopimelate + D-Alanyl-D-alanine => UDP-N-acetylmuramoyl-L-alanyl-D-glutamyl-6-carboxy-L-lysyl-D-alanyl-D-alanine. ATP + UDP-N-acetylmuramoyl-L-alanyl-gamma-D-glutamyl-meso-2,6-diaminopimelate + D-Alanyl-D-alanine <=> ADP + Orthophosphate + UDP-N-acetylmuramoyl-L-alanyl-D-glutamyl-6-carboxy-L-lysyl-D-alanyl-D-alanine (R04617, EC 6.3.2.10). Catalysed by UDP-N-acetylmuramoyl-tripeptide--D-alanyl-D-alanine ligase: FTO74_14590.
* UDP-N-acetylmuramoyl-L-alanyl-D-glutamyl-6-carboxy-L-lysyl-D-alanyl-D-alanine + di-trans,poly-cis-Undecaprenyl phosphate => Undecaprenyl-diphospho-N-acetylmuramoyl-L-alanyl-D-glutamyl-meso-2,6-diaminopimeloyl-D-alanyl-D-alanine. UDP-N-acetylmuramoyl-L-alanyl-D-glutamyl-6-carboxy-L-lysyl-D-alanyl-D-alanine + di-trans,poly-cis-Undecaprenyl phosphate <=> UMP + Undecaprenyl-diphospho-N-acetylmuramoyl-L-alanyl-D-glutamyl-meso-2,6-diaminopimeloyl-D-alanyl-D-alanine (R05630, EC 2.7.8.13). Catalysed by phospho-N-acetylmuramoyl-pentapeptide-transferase: FTO74_14585.
* Undecaprenyl-diphospho-N-acetylmuramoyl-L-alanyl-D-glutamyl-meso-2,6-diaminopimeloyl-D-alanyl-D-alanine => Undecaprenyl-diphospho-N-acetylmuramoyl-(N-acetylglucosamine)-L-alanyl-D-glutamyl-meso-2,6-diaminopimeloyl-D-alanyl-D-alanine. Undecaprenyl-diphospho-N-acetylmuramoyl-L-alanyl-D-glutamyl-meso-2,6-diaminopimeloyl-D-alanyl-D-alanine + UDP-N-acetyl-alpha-D-glucosamine <=> Undecaprenyl-diphospho-N-acetylmuramoyl-(N-acetylglucosamine)-L-alanyl-D-glutamyl-meso-2,6-diaminopimeloyl-D-alanyl-D-alanine + UDP (R05032, EC 2.4.1.227). Catalysed by UDP-N-acetylglucosamine--N-acetylmuramyl-(pentapeptide) pyrophosphoryl-undecaprenol N-acetylglucosamine transferase: murG.
* UDP-N-acetyl-3-(1-carboxyvinyl)-D-glucosamine => UDP-N-acetylmuramate. UDP-N-acetylmuramate + NADP+ <=> UDP-N-acetyl-3-(1-carboxyvinyl)-D-glucosamine + NADPH + H+ (R03192, EC 1.3.1.98). Catalysed by UDP-N-acetylmuramate dehydrogenase: FTO74_11990.
* D-Alanine <=> D-Alanyl-D-alanine. ATP + 2 D-Alanine <=> ADP + Orthophosphate + D-Alanyl-D-alanine (R01150, EC 6.3.2.4). Catalysed by D-alanine-D-alanine ligase: FTO74_02090.
* di-trans,poly-cis-Undecaprenol => di-trans,poly-cis-Undecaprenyl phosphate. ATP + di-trans,poly-cis-Undecaprenol <=> ADP + di-trans,poly-cis-Undecaprenyl phosphate (R05626, EC 2.7.1.66). Catalysed by undecaprenol kinase: FTO74_18440.
* trans,trans-Farnesyl diphosphate => di-trans,poly-cis-Undecaprenyl diphosphate. trans,trans-Farnesyl diphosphate + 8 Isopentenyl diphosphate <=> di-trans,poly-cis-Undecaprenyl diphosphate + 8 Diphosphate (R06447, EC 2.5.1.31). Catalysed by undecaprenyl diphosphate synthase: FTO74_14195.
* di-trans,poly-cis-Undecaprenyl diphosphate => di-trans,poly-cis-Undecaprenyl phosphate. di-trans,poly-cis-Undecaprenyl diphosphate + H2O <=> di-trans,poly-cis-Undecaprenyl phosphate + Orthophosphate (R05627, EC 3.6.1.27). Catalysed by undecaprenyl-diphosphatase: FTO74_03295.

Other genes on the map:
* FTO74_01420: PBP1A family penicillin-binding protein [K05366; EC 2.4.99.28, 3.4.16.4]
* FTO74_15425: penicillin-binding protein [K05365; EC 2.4.99.28, 3.4.16.4]
* ftsW (FTO74_14575): putative lipid II flippase FtsW [K03588; EC 2.4.99.28]
* rodA (FTO74_16720): rod shape-determining protein RodA [K05837; EC 2.4.99.28]
* FTO74_14515: penicillin-binding protein [K05515; EC 3.4.16.4]
* mrdA (FTO74_16730): penicillin-binding protein 2 [K05515; EC 3.4.16.4]
* dacB (FTO74_03035): D-alanyl-D-alanine carboxypeptidase/D-alanyl-D-alanine-endopeptidase [K07259; EC 3.4.16.4, 3.4.21.-]
